Unassigned in Shewanella halifaxensis HAW EB4
Subsystem of AGORA2 Shewanella halifaxensis HAW EB4, a genome-scale metabolic model of Shewanella halifaxensis HAW EB4, version 2.01. It holds 6 reactions and 6 genes.

- H+ + Oxaloacetate → CO2 + Pyruvate in the cytosol. Oxaloacetate Decarboxylase (EC 1.1.1.38, 1.1.1.40, 4.1.1.-, 4.1.1.3), encoded by Shewanella_halifaxensis_HAW_EB4__.RAST.CDS.1324 or Shewanella_halifaxensis_HAW_EB4__.RAST.CDS.1325 or Shewanella_halifaxensis_HAW_EB4__.RAST.CDS.1326.
- ATP + H+ + Propionate → Propinol adenylate + Diphosphate in the cytosol. Propanoate:CoA ligase (AMP-forming) irreversible, encoded by Shewanella_halifaxensis_HAW_EB4__.RAST.CDS.1810.
- Propinol adenylate + CoA ⇌ AMP + H+ + Propanoyl-CoA in the cytosol. Propinol Adenylate:Coa Ligase (AMP-Forming) Ec:6.2.1.17 Ec:6.2.1.1, encoded by Shewanella_halifaxensis_HAW_EB4__.RAST.CDS.1810.
- ATP + D-glycerate → 3-Phospho-D-glycerate + ADP + H+ in the cytosol. ATP:(R)-Glycerate 3-Phosphotransferase Ec:2.7.1.31, encoded by Shewanella_halifaxensis_HAW_EB4__.RAST.CDS.2993.
- Isocitrate + NADP+ ⇌ oxalatosuccinate(3-) + H+ + NADPH in the cytosol. Isocitrate:NADP+ Oxidoreductase (Decarboxylating) Ec:1.1.1.42, encoded by Shewanella_halifaxensis_HAW_EB4__.RAST.CDS.1831.
- oxalatosuccinate(3-) + H+ → 2-Oxoglutarate + CO2 in the cytosol. Oxalosuccinate:NADP+ Oxidoreductase (Decarboxylating) Ec:1.1.1.42, encoded by Shewanella_halifaxensis_HAW_EB4__.RAST.CDS.1831.